Tetrahydrofolate interconversion in Corynebacterium glaucum

Class: One-carbon metabolism. Proteins placed by automatic annotation (unreviewed entries).

Member: glycine hydroxymethyltransferase (EC 2.1.2.1). Genes: glyA1 (CGLAU_04360, A0A1Q2HVF9)
  (6R)-5,10-methylene-5,6,7,8-tetrahydrofolate + glycine + H2O = (6S)-5,6,7,8-tetrahydrofolate + L-serine [RHEA:15481]
Member: methylenetetrahydrofolate reductase (NADH) (EC 1.5.1.54); methylenetetrahydrofolate reductase [NAD(P)H] (EC 1.5.1.20). Genes: metF (CGLAU_00120, A0A1Q2HT83)
  (6S)-5-methyl-5,6,7,8-tetrahydrofolate + NAD(+) = (6R)-5,10-methylene-5,6,7,8-tetrahydrofolate + NADH + H(+) [RHEA:19821]
Member: formate--tetrahydrofolate ligase (EC 6.3.4.3). Genes: fhs (CGLAU_06430, A0A1Q2HWN5)
  (6S)-5,6,7,8-tetrahydrofolate + formate + ATP = (6R)-10-formyltetrahydrofolate + ADP + phosphate [RHEA:20221]
Member: methylenetetrahydrofolate dehydrogenase (NADP(+)) (EC 1.5.1.5); methenyltetrahydrofolate cyclohydrolase (EC 3.5.4.9). Genes: folD (CGLAU_02435, A0A1Q2HUG0)
  (6R)-5,10-methylene-5,6,7,8-tetrahydrofolate + NADP(+) = (6R)-5,10-methenyltetrahydrofolate + NADPH [RHEA:22812]
  (6R)-5,10-methenyltetrahydrofolate + H2O = (6R)-10-formyltetrahydrofolate + H(+) [RHEA:23700]
